A KEGG organism pathway
Organism: Syntrophomonas wolfei (Prokaryotes > Bacteria > Clostridia > Syntrophomonas)
Derived from the reference map by orthology, which does not show that the pathway is active here.

Genes:
* Swol_1425: protein-export membrane protein SecD [K03072]
* Swol_1424: protein translocase subunit secF [K03074]
* Swol_2348: protein translocase subunit secE/sec61 gamma [K03073]
* Swol_0277: preprotein translocase, SecG subunit [K03075]
* Swol_2313: protein translocase subunit secY/sec61 alpha [K03076]
* Swol_1427: protein translocase subunit yajC [K03210]
* Swol_0238: protein translocase subunit secA [K03070; EC 7.4.2.8]
* Swol_0777: signal recognition particle-docking protein FtsY [K03110]
* Swol_1498: signal recognition particle subunit FFH/SRP54 (srp54) [K03106; EC 3.6.5.4]
* Swol_0682: twin-arginine translocation protein, TatA/E family [K03116]
* Swol_1443: Sec-independent protein translocase TatA [K03116]
* Swol_0681: Sec-independent protein translocase TatC [K03118]

The pathway described above: Bacterial secretion system - Syntrophomonas wolfei
KEGG pathway swo03070
Class: Environmental Information Processing > Membrane transport

Gram-negative bacteria secrete a wide range of proteins whose functions include biogenesis of organelles, such as pilli and flagella, nutrient acquisition, virulence, and efflux of drugs and other toxins. Six distinct secretion systems have been shown to mediate protein export through the inner and outer membranes of Gram-negative bacteria. These pathways are highly conserved throughout the Gram-negative bacterial species. In Gram-positive bacteria, secreted proteins are commonly translocated across the single membrane by the Sec pathway or the two-arginine (Tat) pathway.
